Steroid biosynthesis in Orthonyx spaldingii

Class: Lipid metabolism. Proteins placed by automatic annotation (unreviewed entries).

Other members. Genes: Cyp17a1 (ORTSPA_R08683, A0A7K8GHR6)
